Pathway: beta-Alanine metabolism - Mucilaginibacter gossypii
KEGG pathway mgos00410
Organism: Mucilaginibacter gossypii (Prokaryotes > Bacteria > Bacteroidota > Mucilaginibacter)
Genes are placed on KEGG's reference pathway by orthology. The organism may not use every step.
Class: Metabolism > Metabolism of other amino acids

## Reactions
beta-Alanine => Pantothenate. ATP + (R)-Pantoate + beta-Alanine <=> AMP + Diphosphate + Pantothenate (R02473, EC 6.3.2.1). Catalysed by pantoate--beta-alanine ligase: DIU38_024005.
L-Aspartate => beta-Alanine. L-Aspartate <=> beta-Alanine + CO2 (R00489, EC 4.1.1.11). Catalysed by aspartate 1-decarboxylase: DIU38_024000.
3-Aminopropanal => beta-Alanine. 3-Aminopropanal + NAD+ + H2O <=> beta-Alanine + NADH + H+ (R00904, EC 1.2.1.3). Catalysed by aldehyde dehydrogenase (NAD+): DIU38_027715.
4-Aminobutyraldehyde => 4-Aminobutanoate. 4-Aminobutyraldehyde + NAD+ + H2O <=> 4-Aminobutanoate + NADH + H+ (R02549, EC 1.2.1.3). Catalysed by aldehyde dehydrogenase (NAD+): DIU38_027715.
